One subsystem of Haecon_GEMv09 (haecon-GEM), a genome-scale metabolic model of Haemonchus contortus: 31 reactions and 15 genes.

- [protein]-L-serine + UDP-xylose → H+ + UDP + Xyl-L-Ser-[protein] in the endoplasmic reticulum. MAR07200 (EC 2.4.2.26), encoded by V3C99_016261. Rhea 50192; KEGG R05925; MetaNetX MNXR105263, MNXR109949.
- UDP-galactose + Xyl-L-Ser-[protein] → Gal-Xyl-L-Ser-[protein] + H+ + UDP in the Golgi apparatus. MAR07202 (EC 2.4.1.133), encoded by V3C99_000313. Rhea 15297; KEGG R05926; MetaNetX MNXR100017, MNXR109950.
- Gal-Xyl-L-Ser-[protein] + UDP-galactose → Gal2-Xyl-L-Ser-[protein] + H+ + UDP in the Golgi apparatus. MAR07203 (EC 2.4.1.134), encoded by V3C99_013071. Rhea 11780; KEGG R05927; MetaNetX MNXR100016.
- Gal2-Xyl-L-Ser-[protein] + UDP-glucuronate → 3-beta-D-glucuronosyl-3-beta-D-galactosyl-4-beta-D-galactosyl-O-beta-D-xylosylprotein + H+ + UDP in the Golgi apparatus. MAR07205 (EC 2.4.1.135), encoded by V3C99_011863. Rhea 24168; KEGG R05928; MetaNetX MNXR100174, MNXR108999.
- 3-beta-D-glucuronosyl-3-beta-D-galactosyl-4-beta-D-galactosyl-O-beta-D-xylosylprotein + UDP-N-acetylglucosamine → H+ + heparan sulfate, precursor 1 + UDP in the Golgi apparatus. MAR07207 (EC 2.4.1.223), encoded by V3C99_000675. Rhea 16221; KEGG R05930; MetaNetX MNXR100200, MNXR109952.
- heparan sulfate, precursor 1 + UDP-glucuronate → H+ + heparan sulfate, precursor 2 + UDP in the Golgi apparatus. MAR07208 (EC 2.4.1.224, 2.4.1.225), encoded by V3C99_011950. MetaNetX MNXR100170.
- heparan sulfate, precursor 2 + UDP-N-acetylglucosamine → H+ + heparan sulfate, precursor 3 + UDP in the Golgi apparatus. MAR07209 (EC 2.4.1.223, 2.4.1.224, 2.4.1.225), encoded by V3C99_000675 or V3C99_011950. MetaNetX MNXR100202.
- heparan sulfate, precursor 3 + UDP-glucuronate → H+ + heparan sulfate, precursor 4 + UDP in the Golgi apparatus. MAR07210 (EC 2.4.1.224, 2.4.1.225), encoded by V3C99_011950. MetaNetX MNXR100171.
- heparan sulfate, precursor 4 + UDP-N-acetylglucosamine → H+ + heparan sulfate, precursor 5 + UDP in the Golgi apparatus. MAR07211 (EC 2.4.1.223, 2.4.1.224, 2.4.1.225), encoded by V3C99_000675 or V3C99_011950. MetaNetX MNXR100203.
- heparan sulfate, precursor 5 + UDP-glucuronate → H+ + heparan sulfate, precursor 6 + UDP in the Golgi apparatus. MAR07212 (EC 2.4.1.224, 2.4.1.225), encoded by V3C99_011950. MetaNetX MNXR100172.
- heparan sulfate, precursor 6 + UDP-N-acetylglucosamine → H+ + heparan sulfate, precursor 7 + UDP in the Golgi apparatus. MAR07213 (EC 2.4.1.223, 2.4.1.224, 2.4.1.225), encoded by V3C99_000675 or V3C99_011950. MetaNetX MNXR100204.
- heparan sulfate, precursor 7 + UDP-glucuronate → H+ + heparan sulfate, precursor 8 + UDP in the Golgi apparatus. MAR07214 (EC 2.4.1.224, 2.4.1.225), encoded by V3C99_011950. MetaNetX MNXR100173.
- heparan sulfate, precursor 8 + UDP-N-acetylglucosamine → H+ + heparan sulfate, precursor 9 + UDP in the Golgi apparatus. MAR07215 (EC 2.4.1.223, 2.4.1.224, 2.4.1.225), encoded by V3C99_000675 or V3C99_011950. MetaNetX MNXR100205.
- 4 H2O + heparan sulfate, precursor 9 + 4 PAPS → 4 acetate + 4 H+ + heparan sulfate, precursor 10 + 4 PAP in the Golgi apparatus. MAR07216 (EC 2.8.2.8), encoded by V3C99_007526. MetaNetX MNXR100194.
- heparan sulfate, precursor 10 → heparan sulfate, precursor 11 in the Golgi apparatus. heparosan-N-sulfate-D-glucuronate glucurono-5-epimerase (EC 5.1.3.17), encoded by V3C99_002445. Rhea 20197; KEGG R04389; MetaNetX MNXR100165, MNXR108860.
- heparan sulfate, precursor 11 + 2 PAPS → 2 H+ + heparan sulfate, precursor 12 + 2 PAP in the Golgi apparatus. MAR07218 (EC 2.8.2.-), encoded by V3C99_019170. MetaNetX MNXR104158.
- heparan sulfate, precursor 12 + 3 PAPS → 3 H+ + heparan sulfate, precursor 13 + 3 PAP in the Golgi apparatus. MAR07219 (EC 2.8.2.-), encoded by V3C99_012297. MetaNetX MNXR104200.
- heparan sulfate, precursor 13 + PAPS → H+ + heparan sulfate, precursor 14 + PAP in the Golgi apparatus. MAR07220 (EC 2.8.2.23), encoded by V3C99_009590 or V3C99_010200 or V3C99_010508. MetaNetX MNXR104165.
- heparan sulfate, precursor 14 + PAPS → H+ + heparan sulfate, precursor 15 + PAP in the Golgi apparatus. MAR07221 (EC 2.8.2.23, 2.8.2.29), encoded by V3C99_009590 or V3C99_010200 or V3C99_010508. MetaNetX MNXR104166.
- heparan sulfate, precursor 15 + PAPS → H+ + heparan sulfate proteoglycan + PAP in the Golgi apparatus. MAR07222 (EC 2.8.2.23, 2.8.2.30), encoded by V3C99_009590 or V3C99_010200 or V3C99_010508. MetaNetX MNXR104167.
- chondroitin sulfate C (GalNAc6S-GlcA) and D (GlcNAc6S-GlcA2S), precursor 1 + 2 PAPS → chondroitin sulfate E (GalNAc4,6diS-GlcA), precursor 2 + 2 H+ + 2 PAP in the Golgi apparatus. MAR07490, no gene assigned. MetaNetX MNXR104176.
- chondroitin sulfate E (GalNAc4,6diS-GlcA), precursor 2 + UDP-glucuronate → chondroitin sulfate E (GalNAc4,6diS-GlcA), precursor 3 + H+ + UDP in the Golgi apparatus. MAR07493 (EC 2.4.1.175, 2.4.1.226), encoded by V3C99_002661 or V3C99_003240. MetaNetX MNXR100169.
- chondroitin sulfate E (GalNAc4,6diS-GlcA), precursor 3 + UDP-N-acetylglucosamine → chondroitin sulfate E (GalNAc4,6diS-GlcA), precursor 4 + H+ + UDP in the Golgi apparatus. MAR07494 (EC 2.4.1.226), encoded by V3C99_002661 or V3C99_003240. MetaNetX MNXR100000.
- chondroitin sulfate A (GalNAc4S-GlcA), B (IdoA2S-GalNAc4S), and E (GalNAc4,6diS-GlcA), precursor 1 + UDP-glucuronate → chondroitin sulfate A (GalNAc4S-GlcA) and B (IdoA2S-GalNAc4S), precursor 2 + H+ + UDP in the Golgi apparatus. MAR07495 (EC 2.4.1.175, 2.4.1.226), encoded by V3C99_002661 or V3C99_003240. MetaNetX MNXR100166.
- chondroitin sulfate A (GalNAc4S-GlcA) and B (IdoA2S-GalNAc4S), precursor 2 + UDP-N-acetylglucosamine → chondroitin sulfate A (GalNAc4S-GlcA) and B (IdoA2S-GalNAc4S), precursor 3 + H+ + UDP in the Golgi apparatus. MAR07496 (EC 2.4.1.226), encoded by V3C99_002661 or V3C99_003240. MetaNetX MNXR99997.
- chondroitin sulfate A (GalNAc4S-GlcA) and B (IdoA2S-GalNAc4S), precursor 3 → chondroitin sulfate B (IdoA2S-GalNAc4S), precursor 4 in the Golgi apparatus. MAR07497, no gene assigned. MetaNetX MNXR100164.
- chondroitin sulfate C (GalNAc6S-GlcA) and D (GlcNAc6S-GlcA2S), precursor 1 + UDP-glucuronate → chondroitin sulfate C (GalNAc6S-GlcA), precursor 2 + H+ + UDP in the Golgi apparatus. MAR07520 (EC 2.4.1.175, 2.4.1.226), encoded by V3C99_002661 or V3C99_003240. MetaNetX MNXR100167.
- chondroitin sulfate C (GalNAc6S-GlcA), precursor 2 + UDP-N-acetylglucosamine → chondroitin sulfate C (GalNAc6S-GlcA), precursor 3 + H+ + UDP in the Golgi apparatus. MAR07521 (EC 2.4.1.226), encoded by V3C99_002661 or V3C99_003240. MetaNetX MNXR99998.
- chondroitin sulfate D (GlcNAc6S-GlcA2S) precursor 2 + UDP-glucuronate → chondroitin sulfate D (GlcNAc6S-GlcA2S), precursor 3 + H+ + UDP in the Golgi apparatus. MAR07535 (EC 2.4.1.175, 2.4.1.226), encoded by V3C99_002661 or V3C99_003240. MetaNetX MNXR100168.
- chondroitin sulfate D (GlcNAc6S-GlcA2S), precursor 3 + UDP-N-acetylglucosamine → chondroitin sulfate D (GlcNAc6S-GlcA2S), precursor 4 + H+ + UDP in the Golgi apparatus. MAR07536 (EC 2.4.1.226), encoded by V3C99_002661 or V3C99_003240. MetaNetX MNXR99999.
- chondroitin sulfate E (GalNAc4,6diS-GlcA), precursor 5b + PAPS → chondroitin sulfate E (GalNAc4,6diS-GlcA) proteoglycan + H+ + PAP in the Golgi apparatus. MAR07554, no gene assigned. MetaNetX MNXR104177.

Genes: V3C99_016261, V3C99_000313, V3C99_013071, V3C99_011863, V3C99_000675, V3C99_011950, V3C99_007526, V3C99_002445, V3C99_019170, V3C99_012297, V3C99_009590, V3C99_010200, V3C99_010508, V3C99_002661, V3C99_003240

Subsystem: Chondroitin / heparan sulfate biosynthesis